Glutathione metabolism in Xanthomarina maritima

Class: Sulfur metabolism. Proteins placed by automatic annotation (unreviewed entries).

Member: glutathione gamma-glutamate hydrolase (EC 3.4.19.13); gamma-glutamyltransferase (EC 2.3.2.2). Genes: ggt (FVF61_11130, A0A5D0G2N6)
  an S-substituted glutathione + H2O = an S-substituted L-cysteinylglycine + L-glutamate [RHEA:59468]
  an N-terminal (5-L-glutamyl)-[peptide] + an alpha-amino acid = 5-L-glutamyl amino acid + an N-terminal L-alpha-aminoacyl-[peptide] [RHEA:23904]
  glutathione + H2O = L-cysteinylglycine + L-glutamate [RHEA:28807]
